Glycerophospholipid metabolism in Corynebacterium hylobatis

Class: Membrane lipid metabolism. Proteins placed by automatic annotation (unreviewed entries).

Member: glycerol-3-phosphate dehydrogenase [NAD(P)(+)] (EC 1.1.1.94); glycerol-3-phosphate dehydrogenase (NAD(+)) (EC 1.1.1.8). Genes: gpsA (EAH68_00520, A0A3R9ZG58)
  sn-glycerol 3-phosphate + NAD(+) = dihydroxyacetone phosphate + NADH + H(+) [RHEA:11092]
  sn-glycerol 3-phosphate + NADP(+) = dihydroxyacetone phosphate + NADPH + H(+) [RHEA:11096]
